Trehalose biosynthesis in Geodermatophilus obscurus DSM 43160

Class: Glycan biosynthesis. Proteins placed by automatic annotation (unreviewed entries).

Member: trehalose-phosphatase (EC 3.1.3.12). Genes: Gobs_5011 (D2S7V9)
  alpha,alpha-trehalose 6-phosphate + H2O = alpha,alpha-trehalose + phosphate [RHEA:23420]
Other members. Genes: Gobs_1952 (D2SEV8)
